Organism: Eucalyptus grandis
Source: MapMan bin assignment (PLAZA 5.0)

Genes assigned to this bin (1):
- LOC104433316 (nudix hydrolase 1)

MapMan bin: Coenzyme metabolism > tetrahydrofolate metabolism > pterin biosynthesis > Nudix-type hydrolase
Identifier: 7.5.2.2
Parent bin: Coenzyme metabolism > tetrahydrofolate metabolism > pterin biosynthesis
